ABC transporters - Litorivicinus lipolyticus
KEGG pathway llp02010
Organism: Litorivicinus lipolyticus (Prokaryotes > Bacteria > other Gammaproteobacteria > Litorivicinus)
Projected from a reference pathway through KEGG orthologs, so not all of it need apply to this organism.
Class: Environmental Information Processing > Membrane transport

Interactions and regulation (reference wiring, genes placed by orthology):
- Orthophosphate is linked to the complex of GH975_00900 [pstB] + pstA + pstC + GH975_00885 [pstS] (relation type not given).
- Tungstate is linked to the complex of GH975_01360 [tupC] + GH975_01365 [tupB] + GH975_01355 [tupA] (relation type not given).
- Alkanesulfonate is linked to the complex of GH975_04750 [ssuB] + GH975_04745 [ssuC] + GH975_04740 [ssuA] (relation type not given).
- Thiamine is linked to the complex of GH975_08980 [thiQ] + GH975_08985 [thiP] + GH975_08990 [thiB] (relation type not given).
- Fe3+ is linked to the complex of GH975_11555 [afuC] + GH975_11560 [afuB] + GH975_11565 [afuA] (relation type not given).
- L-Amino acid is linked to the complex of GH975_02085 [aapP] + GH975_02080 [aapM] + GH975_02075 [aapQ] + GH975_02070 [aapJ] (relation type not given).
- Lipoprotein is linked to the complex of GH975_04235 [lolD] + GH975_04230 [lolC_E_F] (relation type not given).
- Lipopolysaccharide is linked to the complex of lptB + lptG + lptF (relation type not given).
- Heme is linked to the complex of ccmA + ccmB + GH975_05365 [ccmC] (relation type not given).
- Maltose/Maltodextrin is linked to ugpC/GH975_04615 [malK] (relation type not given).
- Betaine/Choline/L-Proline is linked to the complex of GH975_07445 [proV]/GH975_08310 [proV] + GH975_08315 [proW]/GH975_07450 [proW] + GH975_08320 [proX]/GH975_07455 [proX] (relation type not given).
- Galactose oligosaccharide/Cyclomaltodextrin/Maltodextrin is linked to ugpC/GH975_04615 [malK] (relation type not given).
- L-Valine/L-Leucine/L-Isoleucine is linked to the complex of GH975_00015 [livF]/GH975_01480 [livF] + GH975_00020 [livG]/GH975_01485 [livG] + GH975_00005 [livM] + GH975_00010 [livH]/GH975_01495 [livH] + GH975_00025 [livK]/GH975_01500 [livK] (relation type not given).
- Melibiose/Raffinose/Isomaltotriose is linked to ugpC (relation type not given).
- Mannitol/D-Sorbitol is linked to the complex of ugpC/GH975_04615 [malK] + GH975_04620 [smoG] + GH975_04625 [smoF] + GH975_04630 [smoE] (relation type not given).
- Urea is linked to the complex of urtE + urtD + urtC + urtB + urtA (relation type not given).
- Sucrose/Maltose/alpha,alpha-Trehalose is linked to the complex of GH975_04075 [aglE] + ugpC + GH975_04065 [aglG] + GH975_04070 [aglF] (relation type not given).
- alpha,alpha-Trehalose/Maltose is linked to ugpC/GH975_04615 [malK] (relation type not given).
- Cellobiose is linked to ugpC (relation type not given).
- alpha-1,5-L-Arabinobiose/alpha-1,5-L-Arabinotriose/alpha-1,5-L-Arabinotetraose is linked to ugpC (relation type not given).
- Chitobiose is linked to ugpC (relation type not given).
- Phospholipid is linked to the complex of GH975_10510 [mlaF] + mlaE + GH975_07970 [mlaC] + mlaD + GH975_10495 [mlaB] (relation type not given).
- Vitamin B12 is linked to GH975_04215 [btuF] (relation type not given).
- D-Glucose/D-Mannose is linked to the complex of ugpC + GH975_10750 [gtsC] + GH975_10745 [gtsB] + GH975_10740 [gtsA] (relation type not given).
- Adenosine/Inosine/Uridine is linked to the complex of GH975_11425 [bmpA]/GH975_11610 [bmpA] + GH975_11430 [nupC]/GH975_11625 [nupC] + GH975_11440 [nupA]/GH975_11615 [nupA] + GH975_11435 [nupB]/GH975_11630 [nupB] (relation type not given).
- Zinc cation is linked to the complex of GH975_08755 [znuC] + GH975_08760 [znuB] + GH975_08745 [znuA] (relation type not given).
- AI-2/D-Ribose/D-Xylose is linked to the complex of GH975_04665 [rbsA] + GH975_04675 [rbsC] + GH975_04670 [rbsB]/GH975_08845 [rbsB] (relation type not given).
- D-Rhamnose is linked to the complex of GH975_07815 [rhaT] + GH975_07825 [rhaQ] + GH975_07820 [rhaP] + rhaS (relation type not given).

Genes:
- GH975_01355: sulfate transporter [K05772]
- GH975_01365: ABC transporter permease subunit [K05773]
- GH975_01360: ATP-binding cassette domain-containing protein [K06857; EC 7.3.2.6]
- GH975_04740: ABC transporter substrate-binding protein [K15553]
- GH975_04745: ABC transporter permease subunit [K15554]
- GH975_04750: ATP-binding cassette domain-containing protein [K15555; EC 7.6.2.14]
- GH975_11565: extracellular solute-binding protein [K02012]
- GH975_11560: ABC transporter permease subunit [K02011]
- GH975_11555: ATP-binding cassette domain-containing protein [K02010; EC 7.2.2.7]
- GH975_08990: thiamine ABC transporter substrate binding subunit [K02064]
- GH975_08985: ABC transporter permease subunit [K02063]
- GH975_08980: ATP-binding cassette domain-containing protein [K02062; EC 7.6.2.15]
- GH975_08320: ABC transporter substrate-binding protein [K02002]
- GH975_07455: glycine/betaine ABC transporter substrate-binding protein [K02002]
- GH975_08315: ABC transporter permease subunit [K02001]
- GH975_07450: ABC transporter permease subunit [K02001]
- GH975_07445: betaine/proline/choline family ABC transporter ATP-binding protein [K02000; EC 7.6.2.9]
- GH975_08310: betaine/proline/choline family ABC transporter ATP-binding protein [K02000; EC 7.6.2.9]
- ugpC (GH975_04080): sn-glycerol-3-phosphate ABC transporter ATP-binding protein UgpC [K10111; EC 7.5.2.-]
- GH975_04615: ATP-binding cassette domain-containing protein [K10111; EC 7.5.2.-]
- ugpC (GH975_06010): sn-glycerol-3-phosphate ABC transporter ATP-binding protein UgpC [K10112; EC 7.5.2.-]
- ugpC (GH975_10755): sn-glycerol-3-phosphate ABC transporter ATP-binding protein UgpC [K10112; EC 7.5.2.-]
- GH975_04630: extracellular solute-binding protein [K10227]
- GH975_04625: ABC transporter permease subunit [K10228]
- GH975_04620: ABC transporter permease subunit [K10229]
- GH975_04075: extracellular solute-binding protein [K10232]
- GH975_04070: ABC transporter permease subunit [K10233]
- GH975_04065: ABC transporter permease subunit [K10234]
- GH975_07970: hypothetical protein [K07323]
- mlaD (GH975_10500): outer membrane lipid asymmetry maintenance protein MlaD [K02067]
- mlaE (GH975_10505): lipid asymmetry maintenance ABC transporter permease subunit MlaE [K02066]
- GH975_10495: hypothetical protein [K07122]
- GH975_10510: ATP-binding cassette domain-containing protein [K02065]
- GH975_11425: BMP family ABC transporter substrate-binding protein [K07335]
- GH975_11610: BMP family ABC transporter substrate-binding protein [K07335]
- GH975_11435: ABC transporter permease [K23535]
- GH975_11630: ABC transporter permease [K23535]
- GH975_11430: ABC transporter permease [K23536]
- GH975_11625: ABC transporter permease [K23536]
- GH975_11440: ATP-binding cassette domain-containing protein [K23537]
- GH975_11615: ATP-binding cassette domain-containing protein [K23537]
- GH975_10740: extracellular solute-binding protein [K17315]
- GH975_10745: ABC transporter permease subunit [K17316]
- GH975_10750: ABC transporter permease subunit [K17317]
- GH975_04670: substrate-binding domain-containing protein [K10439]
- GH975_08845: substrate-binding domain-containing protein [K10439]
- GH975_04675: hypothetical protein [K10440]
- GH975_04665: ATP-binding cassette domain-containing protein [K10441; EC 7.5.2.7]
- rbsD (GH975_08840): D-ribose pyranase [K06726; EC 5.4.99.62]
- rhaS (GH975_07810): rhamnose ABC transporter substrate-binding protein [K10559]
- GH975_07820: ABC transporter permease [K10560]
- GH975_07825: ABC transporter permease [K10561]
- GH975_07815: ATP-binding cassette domain-containing protein [K10562; EC 7.5.2.-]
- GH975_00885: phosphate ABC transporter substrate-binding protein [K02040]
- pstC (GH975_00890): phosphate ABC transporter permease subunit PstC [K02037]
- pstA (GH975_00895): phosphate ABC transporter permease PstA [K02038]
- GH975_00900: phosphate ABC transporter ATP-binding protein [K02036; EC 7.3.2.1]
- GH975_02070: transporter substrate-binding domain-containing protein [K09969]
- GH975_02075: ABC transporter permease subunit [K09970]
- GH975_02080: ABC transporter permease subunit [K09971]
- GH975_02085: ATP-binding cassette domain-containing protein [K09972; EC 7.4.2.1]
- GH975_00025: ABC transporter substrate-binding protein [K01999]
- GH975_01500: ABC transporter substrate-binding protein [K01999]
- GH975_00010: branched-chain amino acid ABC transporter permease [K01997]
- GH975_01495: branched-chain amino acid ABC transporter permease [K01997]
- GH975_00005: branched-chain amino acid ABC transporter permease [K01998]
- GH975_00020: ATP-binding cassette domain-containing protein [K01995]
- GH975_01485: ATP-binding cassette domain-containing protein [K01995]
- GH975_00015: ATP-binding cassette domain-containing protein [K01996]
- GH975_01480: ATP-binding cassette domain-containing protein [K01996]
- urtA (GH975_03195): urea ABC transporter substrate-binding protein [K11959]
- urtB (GH975_03190): urea ABC transporter permease subunit UrtB [K11960]
- urtC (GH975_03185): urea ABC transporter permease subunit UrtC [K11961]
- urtD (GH975_03180): urea ABC transporter ATP-binding protein UrtD [K11962]
- urtE (GH975_03175): urea ABC transporter ATP-binding subunit UrtE [K11963]
- GH975_06760: ABC transporter substrate-binding protein [K13893]
- GH975_06750: ABC transporter permease subunit [K13894]
- GH975_06755: ABC transporter permease subunit [K13895]
- GH975_04215: ABC transporter substrate-binding protein [K06858]
- GH975_08745: zinc transporter [K09815]
- GH975_08760: hypothetical protein [K09816]
- GH975_08755: ATP-binding cassette domain-containing protein [K09817; EC 7.2.2.20]
- GH975_04230: lipoprotein-releasing ABC transporter permease subunit [K09808]
- GH975_04235: ATP-binding cassette domain-containing protein [K09810; EC 7.6.2.-]
- ccmD (GH975_05370): heme exporter protein CcmD [K02196]
- GH975_05365: heme ABC transporter permease [K02195]
- ccmB (GH975_05360): heme exporter protein CcmB [K02194]
- ccmA (GH975_05355): heme ABC exporter ATP-binding protein CcmA [K02193; EC 7.6.2.5]
- lptF (GH975_03590): LPS export ABC transporter permease LptF [K07091]
- lptG (GH975_03595): LPS export ABC transporter permease LptG [K11720]
- lptB (GH975_10540): LPS export ABC transporter ATP-binding protein [K06861; EC 7.5.2.5]
- GH975_01065: hypothetical protein [K09811]
- ftsE (GH975_01060): cell division ATP-binding protein FtsE [K09812]
- GH975_04260: ATP-binding cassette domain-containing protein [K11085; EC 7.5.2.6]
- GH975_08335: ATP-binding cassette domain-containing protein [K18893]
- GH975_06185: ATP-binding cassette domain-containing protein [K12541]
- GH975_09275: ATP-binding cassette domain-containing protein [K12541]
- GH975_04460: ATP-binding cassette domain-containing protein [K16012]
- GH975_04465: ATP-binding cassette domain-containing protein [K16013]
